Organism: Canis familiaris

Inferred computationally, by protein orthology, from the curated human pathway; names of forms and residue numbers follow that pathway's proteins.

Steps (the source gives no order; links and order are inferred where one step's product is used by another):

1. Class IV antihypertensives bind LTCC multimer
Equation: LTCC multimer [plasma membrane] + Class IV antihypertensives [extracellular region] → Class IV antihypertensives:LTCC multimer [plasma membrane]
Where:
  LTCC multimer = complex of CACNA1C, CACNB1,2, CACNG4,6,7,8, CACNA2D2a:CACNA2D2d
  CACNB1,2 = any of CACNB1, CACNB2
  CACNG4,6,7,8 = any of CACNG4, CACNG6, CACNG7, CACNG8
  CACNA2D2a:CACNA2D2d = complex of CACNA2D2(1002-1150), CACNA2D2(19-1001)
  Class IV antihypertensives = any of amlodipine, cilnidipine, clevidipine, diltiazem, felodipine, isradipine, nicardipine, nifedipine, nimodipine, nisoldipine, nitrendipine, verapamil, aranidipine, azelnidipine, barnidipine, benidipine, dexniguldipine, efonidipine, lacidipine, lercanidipine, levamlodipine, manidipine, nilvadipine
  amlodipine = amlodipine [Guide to Pharmacology:6981]
  cilnidipine = cilnidipine [Guide to Pharmacology:7767]
  clevidipine = clevidipine [Guide to Pharmacology:7468]
  diltiazem = diltiazem [Guide to Pharmacology:2298]
  felodipine = felodipine [Guide to Pharmacology:4190]
  isradipine = isradipine [Guide to Pharmacology:4488]
  nicardipine = nicardipine [Guide to Pharmacology:2559]
  nifedipine = nifedipine [Guide to Pharmacology:2514]
  nimodipine = nimodipine [Guide to Pharmacology:2523]
  nisoldipine = nisoldipine [Guide to Pharmacology:2524]
  nitrendipine = nitrendipine [Guide to Pharmacology:2334]
  verapamil = verapamil [Guide to Pharmacology:2406]
  aranidipine = aranidipine [Guide to Pharmacology:11744]
  azelnidipine = azelnidipine [PubChem Compound:65948]
  barnidipine = barnidipine [PubChem Compound:443869]
  benidipine = benidipine [Guide to Pharmacology:10159]
  dexniguldipine = dexniguldipine [Guide to Pharmacology:463]
  efonidipine = (-)-(R)-efonidipine [Guide to Pharmacology:2519]
  lacidipine = lacidipine [Guide to Pharmacology:11740]
  lercanidipine = lercanidipine [PubChem Compound:65866]
  levamlodipine = levamlodipine [PubChem Compound:9822750]
  manidipine = manidipine [Guide to Pharmacology:11739]
  nilvadipine = nilvadipine [Guide to Pharmacology:10160]
  Class IV antihypertensives:LTCC multimer = complex of LTCC multimer, Class IV antihypertensives
PMID: 19337538, 10226758, 1711448, 6749351, 2408259, 6100818, 3065058, 8458178, 3327673, 6428170, 3891302, 3297616, 25966690, 19384089, 1990741, 3294021, 12011649, 26056454, 7030005, 9916609, 11136301, 3552592, 2039020
Followed by: step 2

2. LTCC multimer transports Ca2+ from extracellular region to cytosol
Equation: Ca2+ [extracellular region] → Ca2+ [cytosol]
Catalysed by: LTCC multimer [plasma membrane], voltage-gated calcium channel activity
Negative regulators: Class IV antihypertensives:LTCC multimer [plasma membrane]
PMID: 21127204, 22054663, 8107964, 15000524

Participating genes (8): CACNA1C, CACNA2D2, CACNB1, CACNB2, CACNG4, CACNG6, CACNG7, CACNG8

Name of the pathway: Phase 2 - plateau phase
Reactome R-CFA-5576893; GO: cardiac conduction (GO:0061337)

Part of: Cardiac conduction

PMID: 19808464, 21357845